Organism: Olea europaea var. sylvestris

Inferred computationally, by protein orthology, from the curated rice pathway; names of forms and residue numbers follow that pathway's proteins.

Steps in order:

Reaction 1: L-Glu converts to NAcGlu
Inputs: L-Glu + Ac-CoA
Outputs: NAcGlu + CoA-SH
Compartment: plastid stroma
Catalyst: Homologues of Aminoacid-N-acetyltransferase, L-glutamate N-acetyltransferase activity, acting on acetyl-CoA as donor (EC 2.3.1.1)
Where:
  L-Glu = L-glutamate(1-)
  Ac-CoA = acetyl-CoA(4-)
  NAcGlu = N-acetyl-L-glutamic acid
  CoA-SH = coenzyme A(4-)
  Homologues of Aminoacid-N-acetyltransferase = any of OE9A036747, OE9A091467, OE9A020938, OE9A113613
Leads to: step 2

Reaction 2: Conversion of NAcGlu to N-acetylglutamyl phosphate
Inputs: NAcGlu + ATP
Outputs: N-acetylglutamyl-phosphate + ADP
Compartment: plastid stroma
Catalyst: Homologues of acetylglutamate kinase, acetylglutamate kinase activity (EC 2.7.2.8)
Where:
  N-acetylglutamyl-phosphate = N-acetyl-L-gamma-glutamyl phosphate
  Homologues of acetylglutamate kinase = any of OE9A119633, OE9A096110
Leads to: step 3

Reaction 3: Conversion of N-acetylglutamyl phosphate to N-acetyl-L-glutamate-5-semialdehyde
Inputs: N-acetylglutamyl-phosphate + NADPH
Outputs: N-acetyl-L-glutamate 5-semialdehyde + NADP+ + Pi
Compartment: plastid stroma
Catalyst: Homologues of N-acetyl-gamma-glutamyl-phosphate reductase, N-acetyl-gamma-glutamyl-phosphate reductase (NADP+) activity (EC 1.2.1.38)
Where:
  N-acetyl-L-glutamate 5-semialdehyde = 2-acetamido-5-oxopentanoic acid
  Homologues of N-acetyl-gamma-glutamyl-phosphate reductase = any of OE9A077431, OE9A119626
Leads to: step 4

Reaction 4: Conversion of L-Glu to N-acetyl-L-ornithine
Inputs: L-Glu + N-acetyl-L-glutamate 5-semialdehyde
Outputs: N-acetyl-L-ornithine + 2OG
Compartment: plastid stroma
Catalyst: Homologues of acetylornithine transaminase, aspartate-semialdehyde dehydrogenase (NADP+) activity (EC 1.2.1.11)
Where:
  N-acetyl-L-ornithine = N(2)-acetyl-L-ornithine
  2OG = 2-oxoglutarate(2-)
  Homologues of acetylornithine transaminase = any of OE9A075753, OE9A098420, OE9A113115
Leads to: step 5
Leads on, in another pathway, to: Synthesis of L-Ornithine catalyzed by acetyltransferase

Reaction 5: Synthesis of L-Ornithine catalyzed by deacetylase
Inputs: N-acetyl-L-ornithine + H2O
Outputs: L-Orn + CH3COO-
Compartment: plastid stroma
Catalyst: OE9A095610, acetylornithine deacetylase activity (EC 3.5.1.16)
Where:
  L-Orn = L-ornithinium(1+)
  CH3COO- = acetic acid
Leads on, in another pathway, to: ornithine carbamoyltransferase; Conversion of L-Ornithine to L-citrulline; ornithine carbamoyltransferase (L-ornithine to L-citrulline)

Members (12): OE9A020938, OE9A036747, OE9A075753, OE9A077431, OE9A091467, OE9A095610, OE9A096110, OE9A098420, OE9A113115, OE9A113613, OE9A119626, OE9A119633

Name of the pathway: Ornithine biosynthesis
Plant Reactome R-OES-1119539; GO: L-ornithine biosynthetic process (GO:0006592)

Part of: Amino acid biosynthesis